A KEGG organism pathway
Organism: Candidatus Nitrospira allomarina (Prokaryotes > Bacteria > Nitrospirota > Nitrospira)
Derived from the reference map by orthology, which does not show that the pathway is active here.

## Genes
- PP769_18805: MraY family glycosyltransferase [K02851; EC 2.7.8.33, 2.7.8.35]

This pathway is O-Antigen repeat unit biosynthesis - Candidatus Nitrospira allomarina.
KEGG pathway nall00542
Class: Metabolism > Glycan biosynthesis and metabolism

O-antigen is a repetitive glycan polymer synthesized as the most variable part in the lipopolysaccharide (LPS) biosynthesis (map00541). Structural diversity of O-antigen repeat units results from genetic diversity as summarized here for completely sequenced Escherichia coli genomes, many of which are for pathogenic strains.
